# Sphingolipid signaling pathway - Camelus ferus (Wild Bactrian camel)
KEGG pathway cfr04071
Organism: Camelus ferus (Wild Bactrian camel) (Eukaryotes > Animals > Mammals > Artiodactyla)
Genes are placed on KEGG's reference pathway by orthology. The organism may not use every step.
Class: Environmental Information Processing > Signal transduction

[Interactions and regulation (reference wiring, genes placed by orthology)]
TNF activates TNFRSF1A.
TNFRSF1A activates NSMAF and TRADD.
TRADD activates TRAF2.
TRAF2 indirectly activates SPHK1/SPHK2.
NSMAF activates SMPD2.
Peroxynitrite indirectly activates SMPD1.
Adenosine activates ADORA1 group (ADORA1, ADORA3, BDKRB2, OPRD1).
ADORA1 group activates GNAI3/GNAI1/GNAI2.
GNAI3/GNAI1/GNAI2 activates PLCB3 group (PLCB3, PLCB2, PLCB4, PLCB1).
PLCB3 group indirectly activates PRKCE.
PRKCE activates SPHK1/SPHK2.
FCER1A/MS4A2/FCER1G binds FYN.
FYN activates GAB2.
GAB2 activates PIK3CD group (PIK3CD, PIK3CB, PIK3CA, PIK3R2, PIK3R1, 102505690 [PIK3R1_2_3]).
PIK3CD group activates Phosphatidylinositol-3,4,5-trisphosphate.
Phosphatidylinositol-3,4,5-trisphosphate activates PLD1/PLD2.
PLD1/PLD2 activates SPHK1/SPHK2.
N-Acylsphingosine activates CTSD, MAP3K5, PRKCZ and PPP2CB group (PPP2CB, PPP2CA, PPP2R1B, PPP2R1A, PPP2R2C, PPP2R2A, PPP2R2B, PPP2R3A, PPP2R3C, PPP2R3B, PPP2R5D, PPP2R5C, PPP2R5B, PPP2R5A, PPP2R5E).
MAP3K5 activates MAPK8/MAPK10/MAPK9 and MAPK14 group (MAPK14, MAPK13, MAPK12, MAPK11).
MAPK14 group indirectly activates 102512073 [BAX].
MAPK14 group inhibits AKT2 group (AKT2, AKT3, AKT1, 102519101 [AKT]).
AKT2 group activates BCL2.
BCL2 binds TP53.
MAPK8/MAPK10/MAPK9 indirectly activates 102512073 [BAX].
CTSD indirectly activates BID.
BID activates 102512073 [BAX].
PRKCZ inhibits AKT2 group.
PPP2CB group inhibits AKT2 group and BCL2 by dephosphorylation.
KNG1 activates ADORA1 group.
MAPK1/MAPK3 activates SPHK1/SPHK2.
Sphingosine 1-phosphate activates S1PR1, S1PR2, S1PR3, S1PR4 and S1PR5.
S1PR2 activates GNAI3/GNAI1/GNAI2, GNAQ and GNA12/GNA13/116666290 [GNA12].
GNAI3/GNAI1/GNAI2 activates HRAS/KRAS/NRAS and PIK3CD group.
HRAS/KRAS/NRAS activates RAF1.
RAF1 activates MAP2K1/MAP2K2 by phosphorylation.
MAP2K1/MAP2K2 activates MAPK1/MAPK3 by phosphorylation.
PIK3CD group activates RAC1/RAC2/RAC3.
Phosphatidylinositol-3,4,5-trisphosphate activates PDPK1.
PDPK1 activates AKT2 group.
AKT2 group activates NOS3 by phosphorylation.
NOS3 activates Nitric oxide.
PLCB3 group activates D-myo-Inositol 1,4,5-trisphosphate and Diacylglycerol.
Diacylglycerol activates PRKCA/PRKCB/PRKCG.
GNAQ activates PLCB3 group.
GNA12/GNA13/116666290 [GNA12] activates RHOA.
RHOA activates ROCK1/ROCK2.
ROCK1/ROCK2 activates PTEN and NFKB1/RELA.
S1PR1 activates GNAI3/GNAI1/GNAI2.
S1PR5 activates GNAI3/GNAI1/GNAI2 and GNA12/GNA13/116666290 [GNA12].
S1PR3 activates GNAI3/GNAI1/GNAI2, GNAQ and GNA12/GNA13/116666290 [GNA12].
S1PR4 activates GNAI3/GNAI1/GNAI2 and GNA12/GNA13/116666290 [GNA12].

[Genes]
102513007: serine palmitoyltransferase 3-like [K00654; EC 2.3.1.50]
SPTLC3 (102518407): serine palmitoyltransferase 3 [K00654; EC 2.3.1.50]
SPTLC1 (102522516): serine palmitoyltransferase 1 [K00654; EC 2.3.1.50]
SPTLC2 (102524534): serine palmitoyltransferase 2 [K00654; EC 2.3.1.50]
PIK3CD (102518643): LOW QUALITY PROTEIN: phosphatidylinositol 4,5-bisphosphate 3-kinase catalytic subunit delta isoform [K00922; EC 2.7.1.153]
PIK3CB (102519994): phosphatidylinositol 4,5-bisphosphate 3-kinase catalytic subunit beta isoform [K00922; EC 2.7.1.153]
PIK3CA (102523502): phosphatidylinositol 4,5-bisphosphate 3-kinase catalytic subunit alpha isoform [K00922; EC 2.7.1.153]
PTEN (102515104): phosphatidylinositol 3,4,5-trisphosphate 3-phosphatase and dual-specificity protein phosphatase PTEN [K01110; EC 3.1.3.16, 3.1.3.48, 3.1.3.67]
PLD1 (102505040): phospholipase D1 isoform X3 [K01115; EC 3.1.4.4]
PLD2 (102520901): phospholipase D2 isoform X2 [K01115; EC 3.1.4.4]
CTSD (102523939): cathepsin D isoform X1 [K01379; EC 3.4.23.5]
ACER1 (102503558): alkaline ceramidase 1 [K01441; EC 3.5.1.23]
ACER2 (102514300): alkaline ceramidase 2 isoform X1 [K01441; EC 3.5.1.23]
SGPL1 (102505966): sphingosine-1-phosphate lyase 1 [K01634; EC 4.1.2.27]
102512073: ferritin light chain isoform X1 [K02159]
BCL2 (102518434): apoptosis regulator Bcl-2 isoform X1 [K02161]
NFKB1 (102505905): nuclear factor NF-kappa-B p105 subunit isoform X1 [K02580]
102505690: phosphoinositide-3-kinase regulatory subunit alpha/beta/delta [K02649]
PIK3R2 (102513205): phosphatidylinositol 3-kinase regulatory subunit beta isoform X1 [K02649]
PIK3R1 (102520923): phosphatidylinositol 3-kinase regulatory subunit alpha isoform X2 [K02649]
PRKCA (102507832): protein kinase C alpha type isoform X1 [K02677; EC 2.7.11.13]
HRAS (102524334): GTPase HRas isoform X1 [K02833]
TNF (102510424): tumor necrosis factor [K03156]
TNFRSF1A (102508884): tumor necrosis factor receptor superfamily member 1A isoform X1 [K03158]
TRADD (102508761): tumor necrosis factor receptor type 1-associated DEATH domain protein [K03171]
TRAF2 (102511649): TNF receptor-associated factor 2 isoform X1 [K03173; EC 2.3.2.27]
PPP2R1B (102505057): serine/threonine-protein phosphatase 2A 65 kDa regulatory subunit A beta isoform isoform X1 [K03456]
PPP2R1A (102509649): serine/threonine-protein phosphatase 2A 65 kDa regulatory subunit A alpha isoform [K03456]
KNG1 (102511736): kininogen-1 isoform X2 [K03898]
BDKRB2 (102503838): B2 bradykinin receptor isoform X1 [K03916]
OPRD1 (102521444): delta-type opioid receptor [K04213]
ADORA1 (102510349): adenosine receptor A1 isoform X2 [K04265]
ADORA3 (102515676): adenosine receptor A3 isoform X1 [K04268]
S1PR1 (102518962): sphingosine 1-phosphate receptor 1 [K04288]
S1PR3 (102507217): sphingosine 1-phosphate receptor 3 [K04290]
S1PR2 (102510201): sphingosine 1-phosphate receptor 2 [K04292]
S1PR4 (102515912): LOW QUALITY PROTEIN: sphingosine 1-phosphate receptor 4 [K04293]
S1PR5 (102508600): sphingosine 1-phosphate receptor 5 isoform X1 [K04295]
GNA12 (102524525): guanine nucleotide-binding protein subunit alpha-12 [K04346]
116666290: LOW QUALITY PROTEIN: guanine nucleotide-binding protein subunit alpha-12-like [K04346]
PPP2R2C (102509034): protein phosphatase 2, regulatory subunit B, gamma isoform X1 [K04354]
PPP2R2A (102514622): serine/threonine-protein phosphatase 2A 55 kDa regulatory subunit B alpha isoform isoform X3 [K04354]
PPP2R2B (102517457): serine/threonine-protein phosphatase 2A 55 kDa regulatory subunit B beta isoform isoform X3 [K04354]
RAF1 (102517521): RAF proto-oncogene serine/threonine-protein kinase isoform X1 [K04366; EC 2.7.11.1]
MAP2K1 (102515937): dual specificity mitogen-activated protein kinase kinase 1 [K04368; EC 2.7.12.2]
MAP2K2 (102511209): dual specificity mitogen-activated protein kinase kinase 2 isoform X1 [K04369; EC 2.7.12.2]
MAPK1 (102517586): mitogen-activated protein kinase 1 [K04371; EC 2.7.11.24]
MAPK3 (102521659): mitogen-activated protein kinase 3 [K04371; EC 2.7.11.24]
PPP2CB (102509650): serine/threonine-protein phosphatase 2A catalytic subunit beta isoform [K04382; EC 3.1.3.16]
PPP2CA (106728419): serine/threonine-protein phosphatase 2A catalytic subunit alpha isoform [K04382; EC 3.1.3.16]
RAC1 (102516893): ras-related C3 botulinum toxin substrate 1 isoform X1 [K04392]
MAP3K5 (102522243): mitogen-activated protein kinase kinase kinase 5 isoform X1 [K04426; EC 2.7.11.25]
MAPK8 (102503577): mitogen-activated protein kinase 8 isoform X1 [K04440; EC 2.7.11.24]
MAPK10 (102509448): mitogen-activated protein kinase 10 isoform X1 [K04440; EC 2.7.11.24]
MAPK9 (102518561): mitogen-activated protein kinase 9 isoform X1 [K04440; EC 2.7.11.24]
MAPK14 (102511078): mitogen-activated protein kinase 14 isoform X1 [K04441; EC 2.7.11.24]
MAPK13 (102511298): mitogen-activated protein kinase 13 isoform X1 [K04441; EC 2.7.11.24]
MAPK12 (102516847): mitogen-activated protein kinase 12 isoform X1 [K04441; EC 2.7.11.24]
MAPK11 (102519781): mitogen-activated protein kinase 11 [K04441; EC 2.7.11.24]
TP53 (102524476): cellular tumor antigen p53 [K04451]
AKT2 (102503460): RAC-beta serine/threonine-protein kinase isoform X1 [K04456; EC 2.7.11.1]
AKT3 (102515350): RAC-gamma serine/threonine-protein kinase isoform X1 [K04456; EC 2.7.11.1]
102519101: RAC-gamma serine\/threonine-protein kinase-like [K04456; EC 2.7.11.1]
AKT1 (106729149): LOW QUALITY PROTEIN: RAC-alpha serine/threonine-protein kinase [K04456; EC 2.7.11.1]
RHOA (102507993): transforming protein RhoA [K04513]
ROCK1 (102520724): rho-associated protein kinase 1 isoform X1 [K04514; EC 2.7.11.39]
GNAI3 (102504487): guanine nucleotide-binding protein G(i) subunit alpha [K04630]
GNAI1 (102518290): guanine nucleotide-binding protein G(i) subunit alpha-1 isoform X1 [K04630]
GNAI2 (102522331): guanine nucleotide-binding protein G(i) subunit alpha-2 [K04630]
GNAQ (102508547): guanine nucleotide-binding protein G(q) subunit alpha isoform X1 [K04634]
GNA13 (102523556): guanine nucleotide-binding protein subunit alpha-13 [K04639]
CERS1 (102507344): ceramide synthase 1 [K04710; EC 2.3.1.299]
DEGS1 (102511645): sphingolipid delta(4)-desaturase DES1 [K04712; EC 1.14.19.17, 1.14.18.5]
DEGS2 (102514149): sphingolipid delta(4)-desaturase/C4-monooxygenase DES2 [K04712; EC 1.14.19.17, 1.14.18.5]
SGMS1 (102508365): phosphatidylcholine:ceramide cholinephosphotransferase 1 [K04714; EC 2.7.8.27, 2.7.8.48, 3.1.4.62]
SGMS2 (102509917): phosphatidylcholine:ceramide cholinephosphotransferase 2 [K04714; EC 2.7.8.27, 2.7.8.48, 3.1.4.62]
SGPP1 (102505600): sphingosine-1-phosphate phosphatase 1 [K04716; EC 3.1.3.114]
SGPP2 (102506559): sphingosine-1-phosphate phosphatase 2 [K04717; EC 3.1.3.114]
SPHK1 (102523205): sphingosine kinase 1 isoform X1 [K04718; EC 2.7.1.91]
SPHK2 (102524512): LOW QUALITY PROTEIN: sphingosine kinase 2 [K04718; EC 2.7.1.91]
BID (102522363): BH3-interacting domain death agonist isoform X1 [K04726]
RELA (102506204): transcription factor p65 isoform X1 [K04735]
ABCC1 (102515231): LOW QUALITY PROTEIN: multidrug resistance-associated protein 1 [K05665; EC 7.6.2.3]
FYN (102506492): tyrosine-protein kinase Fyn isoform X1 [K05703; EC 2.7.10.2]
PLCB3 (102505338): 1-phosphatidylinositol 4,5-bisphosphate phosphodiesterase beta-3 isoform X1 [K05858; EC 3.1.4.11]
PLCB2 (102509058): 1-phosphatidylinositol 4,5-bisphosphate phosphodiesterase beta-2 isoform X3 [K05858; EC 3.1.4.11]
PLCB4 (102513431): 1-phosphatidylinositol 4,5-bisphosphate phosphodiesterase beta-4 isoform X1 [K05858; EC 3.1.4.11]
PLCB1 (102513996): 1-phosphatidylinositol 4,5-bisphosphate phosphodiesterase beta-1 isoform X1 [K05858; EC 3.1.4.11]
PDPK1 (102504617): 3-phosphoinositide-dependent protein kinase 1 isoform X1 [K06276; EC 2.7.11.1]
KRAS (102516372): GTPase KRas isoform X1 [K07827]
NRAS (102509562): GTPase NRas [K07828]
RAC2 (102519112): ras-related C3 botulinum toxin substrate 2 isoform X1 [K07860]
RAC3 (102508710): ras-related C3 botulinum toxin substrate 3 isoform X1 [K07861]
FCER1G (102524557): high affinity immunoglobulin epsilon receptor subunit gamma [K07983]
FCER1A (102503969): high affinity immunoglobulin epsilon receptor subunit alpha [K08089]
MS4A2 (102515316): high affinity immunoglobulin epsilon receptor subunit beta [K08090]
GAB2 (102518228): GRB2-associated-binding protein 2 isoform X1 [K08091]
PPP2R3A (102512199): serine/threonine-protein phosphatase 2A regulatory subunit B'' subunit alpha isoform X3 [K11583]
PPP2R3C (102517301): serine/threonine-protein phosphatase 2A regulatory subunit B'' subunit gamma isoform X1 [K11583]
PPP2R3B (106728810): serine/threonine-protein phosphatase 2A regulatory subunit B'' subunit beta isoform X1 [K11583]
PPP2R5D (102507729): serine/threonine-protein phosphatase 2A 56 kDa regulatory subunit delta isoform [K11584]
PPP2R5C (102516402): serine/threonine-protein phosphatase 2A 56 kDa regulatory subunit gamma isoform isoform X3 [K11584]
PPP2R5B (102520814): serine/threonine-protein phosphatase 2A 56 kDa regulatory subunit beta isoform isoform X1 [K11584]
PPP2R5A (102520889): serine/threonine-protein phosphatase 2A 56 kDa regulatory subunit alpha isoform [K11584]
PPP2R5E (102521749): serine/threonine-protein phosphatase 2A 56 kDa regulatory subunit epsilon isoform isoform X1 [K11584]
ASAH1 (102503963): acid ceramidase isoform X1 [K12348; EC 3.5.1.23]
102509981: neutral ceramidase isoform X2 [K12349; EC 3.5.1.23]
SMPD1 (102509587): sphingomyelin phosphodiesterase isoform X1 [K12350; EC 3.1.4.12]
SMPD2 (102519891): sphingomyelin phosphodiesterase 2 isoform X1 [K12351; EC 3.1.4.12]
NOS3 (102524296): nitric oxide synthase, endothelial isoform X1 [K13242; EC 1.14.13.39]
ROCK2 (102512572): rho-associated protein kinase 2 isoform X1 [K17388; EC 2.7.11.39]
PRKCE (102509837): protein kinase C epsilon type isoform X1 [K18050; EC 2.7.11.13]
PRKCZ (102509870): protein kinase C zeta type isoform X1 [K18952; EC 2.7.11.13]
NSMAF (102506487): factor associated with neutral sphingomyelinase activation [K18953]
PRKCB (102511859): protein kinase C beta type isoform X1 [K19662; EC 2.7.11.13]
PRKCG (102513516): protein kinase C gamma type [K19663; EC 2.7.11.13]
CERS5 (102507747): ceramide synthase 5 isoform X1 [K23727; EC 2.3.1.291]
CERS6 (102509169): ceramide synthase 6 isoform X1 [K23727; EC 2.3.1.291]
CERS2 (102511821): ceramide synthase 2 [K24621; EC 2.3.1.297]
CERS4 (102519510): ceramide synthase 4 isoform X1 [K24621; EC 2.3.1.297]
CERS3 (102505196): ceramide synthase 3 isoform X1 [K24622; EC 2.3.1.297, 2.3.1.298]
102521478: serine palmitoyltransferase small subunit [K26384]
SPTSSA (116664226): serine palmitoyltransferase small subunit [K26384]
